L-phenylalanine degradation in Streptomyces aurantiacus

Class: Amino-acid degradation. Proteins placed by automatic annotation (unreviewed entries).

Sub-pathway: acetoacetate and fumarate from L-phenylalanine
Step 4 of 6: homogentisate 1,2-dioxygenase (EC 1.13.11.5). Genes: hmgA (GCM10017557_65570, A0A7G1P8I5)
  homogentisate + O2 = 4-maleylacetoacetate + H(+) [RHEA:15449]

Not placed at a step:
Other members. Genes: GCM10017557_48550 (A0A7G1P812)
